7,8-dihydroneopterin triphosphate biosynthesis in Vibrio aquaticus

Class: Cofactor biosynthesis. Proteins placed by automatic annotation (unreviewed entries).

Sub-pathway: 7,8-dihydroneopterin triphosphate from GTP
Step 1 of 1: GTP cyclohydrolase I (EC 3.5.4.16). Genes: folE (EJ063_01300, A0A3S0V4D4)
  GTP + H2O = 7,8-dihydroneopterin 3'-triphosphate + formate + H(+) [RHEA:17473]
